EMBL GEMs Sinomonas humi MUSC 117: Exchange and demand reactions
Organism: Sinomonas humi MUSC 117
149 reactions.

Boundary reactions, extracellular space, both ways: D-Glucose; H2O; 2-Dehydro-D-gluconate; H+; 2-Phosphoglycolate; L-Leucine; 3 Hydroxyphenylacetic acid; L-alanine-D-glutamate-meso-2,6-diaminoheptanedioate; 4-Hydroxybenzaldehyde; L-Alanine; Chloride; L-alanine-D-glutamate-meso-2,6-diaminoheptanedioate-D-alanine; L-Arabinose; L Arabinitol; 4-Aminobutanoate; Acetaldehyde; Choline; N-Acetyl-D-mannosamine; Phosphate; Acetyl-cystine-bimane; Adenosine; Inosine; Ammonium; Adenine; 2-Oxoglutarate; L-Malate; D-Alanyl-D-alanine; D-Alanine; L-Glutamine; Glycine; L-Serine; L-Threonine; L-Arginine; Allantoin; Cys-Gly; Maltose; Amylose (n=300 repeat units, alpha-1,4-glc); N-Acetyl-D-glucosamine(anhydrous)N-Acetylmuramic acid; D Arabinose; Fe3+; L-Lysine; Ornithine; L-Aspartate; L-Phenylalanine; Potassium; L-Proline; Beta-Alanine; Methanol; Bimane; Butanesulfonate; Benzaldehyde; Benzoate; Calcium; 1,5-Diaminopentane; Cellulose (n=6 repeating units); Choline sulfate; Citrate; Magnesium; Mn2+; Co2+; Zinc; Succinate; CO2; Cytosine; Cu2+; O2; L-Glutamate; Deoxyadenosine; Decanoate (n-C10:0); Deoxyribose; D-Serine; D-Galacturonate; Fe2+; Enterochelin; Fe-enterobactin; Folate; D-Fructose; Fumarate; D-Galactose; D-Galactonate; D-Galactarate; Reduced glutathione; D-Glucarate; D-Glucuronate; Beta-1,3/1,4-glucan (Barley, n=6, Glc beta1->3,4 Glc); Beta-1,3/1,4-glucan (Barley, n=4, Glc beta1->3,4 Glc); Glycerol 3-phosphate; Glycine betaine; Glycogen (n=1500 repeat units) (glc alpha 1,4/6 glc); Guanosine; Guanine; Hydrogen sulfide; Protoheme; Hexanesulfonate; L-Histidine; 4-Hydroxyphenylacetate; Hypoxanthine; Taurine; L-Idonate; Myo-Inositol; Alpha L Arabinan; Lactose; L-Lactate; Laminaribiose; D-Malate; Maltoheptaose; Two linked disacharide pentapeptide murein units (uncrosslinked, middle of chain); Two disacharide linked murein units, pentapeptide crosslinked tetrapeptide (A2pm->D-ala) (middle of chain); Two disacharide linked murein units, pentapeptide corsslinked tripeptide (A2pm->A2pm) (middle of chain); Three linked disacharide pentapeptide murein units (uncrosslinked, middle of chain); Three disacharide linked murein units (pentapeptide crosslinked tetrapeptide (A2pm->D-ala) tetrapeptide corsslinked tetrapeptide (A2pm->D-ala)) (middle of chain); D-Mannitol; Undecaprenyl-diphospho-N-acetylmuramoyl-(N-acetylglucosamine)-L-ala-D-glu-meso-2,6-diaminopimeloyl-D-ala-D-ala; Undecaprenyl diphosphate; Methanesulfonate; Nitrite; UMP; Nitrate; Nitric oxide; Oxaloacetate; Undecaprenyl diphosphate galactose-rhamnose-mannose-abequose-acetyl; Octanoate (n-C8:0); Orotate; Phenylacetic acid; Putrescine; Pyridoxine; Pyruvate; Sulfate; Urate; L-Tryptophan; L-Tyrosine; Raffinose; Spermidine; D-Ribose; L-Rhamnose; D-Sorbitol; Shikimate; Trehalose; Uracil; Xanthine; Xanthosine; Xylan (12 backbone units, 3 glcur side chain); Xylan (4 backbone units, 1 glcur side chain); Xylan (8 backbone units, 2 glcur side chain); Xylotriose; D-Xylose; Xylobiose.

Boundary reactions, cytosol, leaves the system: 4-Hydroxy-benzyl alcohol; Siroheme.